MapMan bin: Cell cycle organisation > mitosis and meiosis > sister chromatid separation > cohesin establishment
Species: Fragaria vesca
Database: MapMan bin assignment (PLAZA 5.0)
Identifier: 13.3.4.3
Parent bin: Cell cycle organisation > mitosis and meiosis > sister chromatid separation
Child terms with annotated genes: Cell cycle organisation > mitosis and meiosis > sister chromatid separation > cohesin establishment > cohesin cofactor (WAPL) (1); Cell cycle organisation > mitosis and meiosis > sister chromatid separation > cohesin establishment > cohesin cofactor (PDS5) (5); Cell cycle organisation > mitosis and meiosis > sister chromatid separation > cohesin establishment > N-acetyltransferase cohesin cofactor (CTF7) (1)

Cell cycle organisation > mitosis and meiosis > sister chromatid separation > cohesin establishment > cohesin cofactor (WAPL) (1):
FvH4_3g04800

Cell cycle organisation > mitosis and meiosis > sister chromatid separation > cohesin establishment > cohesin cofactor (PDS5) (5):
- FvH4_6g28720
- FvH4_2g41000
- FvH4_2g26820
- FvH4_1g15870
- FvH4_3g00310

Cell cycle organisation > mitosis and meiosis > sister chromatid separation > cohesin establishment > N-acetyltransferase cohesin cofactor (CTF7) (1):
FvH4_6g20270
